MapMan bin: External stimuli response > multi-stress
Species: Beta vulgaris
Database: MapMan bin assignment (PLAZA 5.0)
Identifier: 26.12
Parent bin: External stimuli response
Child terms with annotated genes: External stimuli response > multi-stress > regulatory protein (TSPO) (2)

External stimuli response > multi-stress > regulatory protein (TSPO) (2):
EL10Ac3g06596, EL10Ac6g15659
